Nucleotide metabolism > deoxynucleotides > biosynthesis > thymidylate synthase
Cardamine hirsuta, MapMan bin assignment (PLAZA 5.0)

Identifier: 6.3.1.2
Parent bin: Nucleotide metabolism > deoxynucleotides > biosynthesis

Genes assigned to this bin (3):
- CARHR242830
- CARHR112490
- CARHR106610
